L-kynurenine degradation in Nadsonia fulvescens var. elongata DSM 6958

Class: Amino-acid degradation. Proteins placed by automatic annotation (unreviewed entries).

Sub-pathway: L-alanine and anthranilate from L-kynurenine
Step 1 of 1: kynureninase (EC 3.7.1.3). Genes: BNA5 (NADFUDRAFT_48863, A0A1E3PS07)
  L-kynurenine + H2O = anthranilate + L-alanine + H(+) [RHEA:16813]
  3-hydroxy-L-kynurenine + H2O = 3-hydroxyanthranilate + L-alanine + H(+) [RHEA:25143]
